Glycolate biosynthesis in Serratia symbiotica str. Tucson

Class: Organic acid metabolism. Proteins placed by automatic annotation (unreviewed entries).

Sub-pathway: glycolate from 2-phosphoglycolate
Step 1 of 1: phosphoglycolate phosphatase (EC 3.1.3.18). Genes: gph (SSYM_1655, E9CMV9)
  2-phosphoglycolate + H2O = glycolate + phosphate [RHEA:14369]
